# Protein translocation > chloroplast > inner envelope TIC translocation system > regulatory factor (Tic22)

Organism: Cenchrus purpureus
Source: MapMan bin assignment (PLAZA 5.0)

Genes assigned to this bin (5):
GWHGAORA047305, GWHGAORA053130, GWHGAORA016832, GWHGAORA008984, GWHGAORA016859

Identifier: 23.1.3.6
Parent bin: Protein translocation > chloroplast > inner envelope TIC translocation system
